Lysine biosynthesis - Acinetobacter johnsonii
KEGG pathway ajo00300
Organism: Acinetobacter johnsonii (Prokaryotes > Bacteria > other Gammaproteobacteria > Acinetobacter)
Derived from the reference map by orthology, which does not show that the pathway is active here.
Class: Metabolism > Amino acid metabolism

## Lysine biosynthesis, succinyl-DAP pathway, aspartate => lysine (module M00016, complete in this genome)
Step 1: L-Aspartate => 4-Phospho-L-aspartate. ATP + L-Aspartate <=> ADP + 4-Phospho-L-aspartate (R00480, EC 2.7.2.4). Catalysed by aspartate kinase: RZ95_05345.
Step 2: 4-Phospho-L-aspartate => L-Aspartate 4-semialdehyde. L-Aspartate 4-semialdehyde + Orthophosphate + NADP+ <=> 4-Phospho-L-aspartate + NADPH + H+ (R02291, EC 1.2.1.11). Catalysed by aspartate-semialdehyde dehydrogenase: RZ95_14750.
Step 3: L-Aspartate 4-semialdehyde => (2S,4S)-4-Hydroxy-2,3,4,5-tetrahydrodipicolinate. L-Aspartate 4-semialdehyde + Pyruvate <=> (2S,4S)-4-Hydroxy-2,3,4,5-tetrahydrodipicolinate + H2O (R10147, EC 4.3.3.7). Catalysed by 4-hydroxy-tetrahydrodipicolinate synthase: RZ95_00385.
Step 4: (2S,4S)-4-Hydroxy-2,3,4,5-tetrahydrodipicolinate => 2,3,4,5-Tetrahydrodipicolinate. 2,3,4,5-Tetrahydrodipicolinate + NAD+ + H2O <=> (2S,4S)-4-Hydroxy-2,3,4,5-tetrahydrodipicolinate + NADH + H+ (R04198, EC 1.17.1.8). Catalysed by 4-hydroxy-tetrahydrodipicolinate reductase: RZ95_00260. Alternatively: 2,3,4,5-Tetrahydrodipicolinate + NADP+ + H2O <=> (2S,4S)-4-Hydroxy-2,3,4,5-tetrahydrodipicolinate + NADPH + H+ (R04199, EC 1.17.1.8). Catalysed by 4-hydroxy-tetrahydrodipicolinate reductase: RZ95_00260.
Step 5: 2,3,4,5-Tetrahydrodipicolinate => N-Succinyl-2-L-amino-6-oxoheptanedioate. Succinyl-CoA + 2,3,4,5-Tetrahydrodipicolinate + H2O <=> CoA + N-Succinyl-2-L-amino-6-oxoheptanedioate (R04365, EC 2.3.1.117). Catalysed by 2,3,4,5-tetrahydropyridine-2,6-dicarboxylate N-succinyltransferase: dapD (RZ95_10800).
Step 6: N-Succinyl-2-L-amino-6-oxoheptanedioate <=> N-Succinyl-LL-2,6-diaminoheptanedioate. N-Succinyl-LL-2,6-diaminoheptanedioate + 2-Oxoglutarate <=> N-Succinyl-2-L-amino-6-oxoheptanedioate + L-Glutamate (R04475, EC 2.6.1.17). Catalysed by acetylornithine/N-succinyldiaminopimelate aminotransferase: RZ95_10520; N-succinyldiaminopimelate aminotransferase: RZ95_09840.
Step 7: N-Succinyl-LL-2,6-diaminoheptanedioate => LL-2,6-Diaminoheptanedioate. N-Succinyl-LL-2,6-diaminoheptanedioate + H2O <=> Succinate + LL-2,6-Diaminoheptanedioate (R02734, EC 3.5.1.18). Catalysed by succinyl-diaminopimelate desuccinylase: RZ95_12160.
Step 8: LL-2,6-Diaminoheptanedioate <=> meso-2,6-Diaminoheptanedioate (R02735, EC 5.1.1.7). Catalysed by diaminopimelate epimerase: dapF (RZ95_04750).
Step 9: meso-2,6-Diaminoheptanedioate => L-Lysine. meso-2,6-Diaminoheptanedioate <=> L-Lysine + CO2 (R00451, EC 4.1.1.20). Catalysed by diaminopimelate decarboxylase: RZ95_04745.

## Further reactions
- meso-2,6-Diaminoheptanedioate => UDP-N-acetylmuramoyl-L-alanyl-gamma-D-glutamyl-meso-2,6-diaminopimelate. ATP + UDP-N-acetylmuramoyl-L-alanyl-D-glutamate + meso-2,6-Diaminoheptanedioate <=> ADP + Orthophosphate + UDP-N-acetylmuramoyl-L-alanyl-gamma-D-glutamyl-meso-2,6-diaminopimelate (R02788, EC 6.3.2.13). Catalysed by UDP-N-acetylmuramoyl-L-alanyl-D-glutamate--2,6-diaminopimelate ligase: RZ95_01440.
- UDP-N-acetylmuramoyl-L-alanyl-gamma-D-glutamyl-meso-2,6-diaminopimelate => UDP-N-acetylmuramoyl-L-alanyl-D-glutamyl-6-carboxy-L-lysyl-D-alanyl-D-alanine. ATP + UDP-N-acetylmuramoyl-L-alanyl-gamma-D-glutamyl-meso-2,6-diaminopimelate + D-Alanyl-D-alanine <=> ADP + Orthophosphate + UDP-N-acetylmuramoyl-L-alanyl-D-glutamyl-6-carboxy-L-lysyl-D-alanyl-D-alanine (R04617, EC 6.3.2.10). Catalysed by UDP-N-acetylmuramoyl-tripeptide--D-alanyl-D-alanine ligase: RZ95_01445.
- L-Homoserine <=> L-Aspartate 4-semialdehyde. L-Homoserine + NAD+ <=> L-Aspartate 4-semialdehyde + NADH + H+ (R01773, EC 1.1.1.3). Catalysed by homoserine dehydrogenase: RZ95_15785.
- L-Homoserine <=> L-Aspartate 4-semialdehyde. L-Homoserine + NADP+ <=> L-Aspartate 4-semialdehyde + NADPH + H+ (R01775, EC 1.1.1.3). Catalysed by homoserine dehydrogenase: RZ95_15785.

## Modules complete in this genome
- Lysine biosynthesis, succinyl-DAP pathway, aspartate => lysine (M00016)
